Organism: Mus musculus (translated from human by orthology)

Regulation collected from pathway and interaction resources:
- Ptk2 (Focal adhesion kinase 1) activates [this gene product] [HPRD, PhosphoSite, SIGNOR, iPTMnet, phosphoELM; PMID 12540962, 9182531, 25847233]
- Dlg2 acts on [this gene product] [ELM, HPRD, PDZBase, SPIKE; PMID 17384233, 11274188]
- Src (Proto-oncogene tyrosine-protein kinase Src) acts on [this gene product] [HPRD, HPRD-phos, PhosphoPoint, PhosphoSite, iPTMnet, phosphoELM; PMID 12540962, 9182531]
- Dlg1 (MAGUK scaffold protein DLG1) acts on [this gene product] [HPRD, PDZBase, SPIKE; PMID 11274188]
- Dlg3 acts on [this gene product] [HPRD, PDZBase; PMID 11274188]
- Dlg4 (MAGUK scaffold protein DLG4) acts on [this gene product] [HPRD, PDZBase; PMID 11274188]
- Myc (Myc proto-oncogene protein) inhibits [this gene product] [SPIKE; PMID 17093053]
- Signalling regulators without a cited paper, each inhibits [this gene product]: Ywhaq [Wang]
- Ar (Androgen receptor) induces transcription of [this gene product] [DoRothEA-A, DoRothEA-reviews, HTRIdb, JASPAR, DoRothEA confidence A; PMID 17721441, 20610535]
- Foxp3 (Forkhead box protein P3) regulates transcription of [this gene product] [HTRIdb; PMID 20554955]
- Transcription factors without a cited paper, each regulates transcription of [this gene product]: Esr1 [KEGG, PAZAR, DoRothEA confidence A]
- Binding partners, no direction known: Calm1 [DIP, HINT; PMID 10493800, 19996092, 33961781, 35271311]; Cd22 [HPRD, NetPath, SPIKE, Wang; PMID 15133509]

Target: Atp2b4
Identifier: Q6Q477
Protein name: Plasma membrane calcium-transporting ATPase 4